Glycerophospholipid metabolism in bacterium A52C2
Subsystem of EMBL GEMs bacterium A52C2, a genome-scale metabolic model of bacterium A52C2. It holds 118 reactions and 15 genes.
The model file names no subsystems; reactions are grouped by the subsystem or pathway that their identifiers have in BiGG, VMH, KEGG or MetaCyc, so a group may be only a fragment of its pathway.

reaction | equation | compartment | EC | gene rule | PMID
Acyl-(acyl carrier protein):phosphate acyltransferase (C12:0) | Dodecanoyl-ACP (n-C12:0ACP) + H+ + Phosphate => Acyl carrier protein + Dodecanoly-phosphate (n-C12:0) | cytosol | - | WP_092495292.1 | -
Acyl-phosphate:glycerol-3-phosphate acyltransferase (C12:0) | Dodecanoly-phosphate (n-C12:0) + Glycerol 3-phosphate => 1-dodecanoyl-sn-glycerol 3-phosphate + H+ + Phosphate | cytosol | - | WP_092495314.1 | -
1-tetradecanoyl-sn-glycerol 3-phosphate O-acyltransferase (n-C12:0) | 1-dodecanoyl-sn-glycerol 3-phosphate + Dodecanoyl-ACP (n-C12:0ACP) => Acyl carrier protein + 1,2-didodecanoyl-sn-glycerol 3-phosphate | cytosol | 2.3.1.51 | WP_092497844.1 or WP_092499569.1 | -
CDP-diacylglycerol synthetase (n-C12:0) | CTP + H+ + 1,2-didodecanoyl-sn-glycerol 3-phosphate => CDP-1,2-didodecanoylglycerol + Diphosphate | cytosol | 2.7.7.41 | WP_092496802.1 | -
Phosphatidylglycerol synthase (n-C12:0) | CDP-1,2-didodecanoylglycerol + Glycerol 3-phosphate => CMP + H+ + Phosphatidylglycerophosphate (didodecanoyl, n-C12:0) | cytosol | 2.7.8.5 | WP_092495184.1 or WP_092495282.1 | -
Phosphatidylglycerol phosphate phosphatase (n-C14:0) | H2O + Phosphatidylglycerophosphate (didodecanoyl, n-C12:0) => Phosphatidylglycerol (didodecanoyl, n-C12:0) + Phosphate | cytosol | 3.1.3.27 | - | -
Phosphatidylserine syntase (n-C12:0) | CDP-1,2-didodecanoylglycerol + L-Serine => CMP + H+ + Phosphatidylserine (didodecanoyl, n-C12:0) | cytosol | 2.7.8.8 | - | -
Phosphatidylserine decarboxylase (n-C12:0) | H+ + Phosphatidylserine (didodecanoyl, n-C12:0) => CO2 + Phosphatidylethanolamine (didodecanoyl, n-C12:0) | cytosol | 4.1.1.65 | WP_092496828.1 | -
Acylphosphatase (C12:0) | Dodecanoly-phosphate (n-C12:0) + H2O => Dodecanoate (n-C12:0) + 2 H+ + Phosphate | cytosol | - | WP_092497343.1 | -
Acyl-(acyl carrier protein):phosphate acyltransferase (C14:0) | H+ + Myristoyl-ACP (n-C14:0ACP) + Phosphate => Acyl carrier protein + Tetradecanoyl-phosphate (n-C14:0) | cytosol | - | WP_092495292.1 | -
Acyl-phosphate:glycerol-3-phosphate acyltransferase (C14:0) | Glycerol 3-phosphate + Tetradecanoyl-phosphate (n-C14:0) => 1-tetradecanoyl-sn-glycerol 3-phosphate + H+ + Phosphate | cytosol | - | WP_092495314.1 | -
1-tetradecanoyl-sn-glycerol 3-phosphate O-acyltransferase (n-C14:0) | 1-tetradecanoyl-sn-glycerol 3-phosphate + Myristoyl-ACP (n-C14:0ACP) => Acyl carrier protein + 1,2-ditetradecanoyl-sn-glycerol 3-phosphate | cytosol | 2.3.1.51 | WP_092497844.1 or WP_092499569.1 | -
CDP-diacylglycerol synthetase (n-C14:0) | CTP + H+ + 1,2-ditetradecanoyl-sn-glycerol 3-phosphate => CDP-1,2-ditetradecanoylglycerol + Diphosphate | cytosol | 2.7.7.41 | WP_092496802.1 | -
Phosphatidylglycerol synthase (n-C14:0) | CDP-1,2-ditetradecanoylglycerol + Glycerol 3-phosphate => CMP + H+ + Phosphatidylglycerophosphate (ditetradecanoyl, n-C14:0) | cytosol | - | WP_092495184.1 or WP_092495282.1 | -
Phosphatidylglycerol phosphate phosphatase (n-C14:0) | H2O + Phosphatidylglycerophosphate (ditetradecanoyl, n-C14:0) => Phosphatidylglycerol (ditetradecanoyl, n-C14:0) + Phosphate | cytosol | - | - | -
Phosphatidylserine syntase (n-C14:0) | CDP-1,2-ditetradecanoylglycerol + L-Serine => CMP + H+ + Phosphatidylserine (ditetradecanoyl, n-C14:0) | cytosol | - | - | -
Phosphatidylserine decarboxylase (n-C14:0) | H+ + Phosphatidylserine (ditetradecanoyl, n-C14:0) => CO2 + Phosphatidylethanolamine (ditetradecanoyl, n-C14:0) | cytosol | - | WP_092496828.1 | -
Acylphosphatase (C14:0) | H2O + Tetradecanoyl-phosphate (n-C14:0) => 2 H+ + Phosphate + Tetradecanoate (n-C14:0) | cytosol | - | WP_092497343.1 | -
Acyl-(acyl carrier protein):phosphate acyltransferase (C14:1) | H+ + Phosphate + Cis-tetradec-7-enoyl-[acyl-carrier protein] (n-C14:1) => Acyl carrier protein + Tetradecanoyl-phosphate (n-C14:1) | cytosol | - | WP_092495292.1 | -
Acyl-phosphate:glycerol-3-phosphate acyltransferase (C14:1) | Glycerol 3-phosphate + Tetradecanoyl-phosphate (n-C14:1) => 1-tetradec-7-enoyl-sn-glycerol 3-phosphate + H+ + Phosphate | cytosol | - | WP_092495314.1 | -
1-tetradec-7-enoyl-sn-glycerol 3-phosphate O-acyltransferase (n-C14:1) | 1-tetradec-7-enoyl-sn-glycerol 3-phosphate + Cis-tetradec-7-enoyl-[acyl-carrier protein] (n-C14:1) => Acyl carrier protein + 1,2-ditetradec-7-enoyl-sn-glycerol 3-phosphate | cytosol | 2.3.1.51 | WP_092497844.1 | -
CDP-diacylglycerol synthetase (n-C14:1) | CTP + H+ + 1,2-ditetradec-7-enoyl-sn-glycerol 3-phosphate => CDP-1,2-ditetradec-7-enoylglycerol + Diphosphate | cytosol | 2.7.7.41 | WP_092496802.1 | -
Phosphatidylglycerol synthase (n-C14:1) | CDP-1,2-ditetradec-7-enoylglycerol + Glycerol 3-phosphate => CMP + H+ + Phosphatidylglycerophosphate (ditetradec-7-enoyl, n-C14:1) | cytosol | - | WP_092495184.1 or WP_092495282.1 | -
Phosphatidylglycerol phosphate phosphatase (n-C14:1) | H2O + Phosphatidylglycerophosphate (ditetradec-7-enoyl, n-C14:1) => Phosphatidylglycerol (ditetradec-7-enoyl, n-C14:1) + Phosphate | cytosol | - | - | -
Phosphatidylserine syntase (n-C14:1) | CDP-1,2-ditetradec-7-enoylglycerol + L-Serine => CMP + H+ + Phosphatidylserine (ditetradec-7-enoyl, n-C14:1) | cytosol | - | - | -
Phosphatidylserine decarboxylase (n-C14:1) | H+ + Phosphatidylserine (ditetradec-7-enoyl, n-C14:1) => CO2 + Phosphatidylethanolamine (ditetradec-7-enoyl, n-C14:1) | cytosol | - | WP_092496828.1 | -
Acylphosphatase (C14:1) | H2O + Tetradecanoyl-phosphate (n-C14:1) => 2 H+ + Phosphate + Tetradecenoate (n-C14:1) | cytosol | - | WP_092497343.1 | -
Acyl-(acyl carrier protein):phosphate acyltransferase (C16:0) | H+ + Palmitoyl-ACP (n-C16:0ACP) + Phosphate => Acyl carrier protein + Hexadecanoyl-phosphate (n-C16:0) | cytosol | - | WP_092495292.1 | -
Acyl-phosphate:glycerol-3-phosphate acyltransferase (C16:0) | Glycerol 3-phosphate + Hexadecanoyl-phosphate (n-C16:0) => 1-hexadecanoyl-sn-glycerol 3-phosphate + H+ + Phosphate | cytosol | - | WP_092495314.1 | -
1-hexadecanoyl-sn-glycerol 3-phosphate O-acyltransferase (n-C16:0) | 1-hexadecanoyl-sn-glycerol 3-phosphate + Palmitoyl-ACP (n-C16:0ACP) => Acyl carrier protein + 1,2-dihexadecanoyl-sn-glycerol 3-phosphate | cytosol | 2.3.1.51 | WP_092497844.1 or WP_092499569.1 | -
CDP-diacylglycerol synthetase (n-C16:0) | CTP + H+ + 1,2-dihexadecanoyl-sn-glycerol 3-phosphate => CDP-1,2-dihexadecanoylglycerol + Diphosphate | cytosol | 2.7.7.41 | WP_092496802.1 | -
Phosphatidylglycerol synthase (n-C16:0) | CDP-1,2-dihexadecanoylglycerol + Glycerol 3-phosphate => CMP + H+ + Phosphatidylglycerophosphate (dihexadecanoyl, n-C16:0) | cytosol | 2.7.8.5 | WP_092495184.1 or WP_092495282.1 | -
Phosphatidylglycerol phosphate phosphatase (n-C16:0) | H2O + Phosphatidylglycerophosphate (dihexadecanoyl, n-C16:0) => Phosphatidylglycerol (dihexadecanoyl, n-C16:0) + Phosphate | cytosol | 3.1.3.27 | - | -
Phosphatidylserine syntase (n-C16:0) | CDP-1,2-dihexadecanoylglycerol + L-Serine => CMP + H+ + Phosphatidylserine (dihexadecanoyl, n-C16:0) | cytosol | 2.7.8.8 | WP_092496827.1 | -
Phosphatidylserine decarboxylase (n-C16:0) | H+ + Phosphatidylserine (dihexadecanoyl, n-C16:0) => CO2 + Phosphatidylethanolamine (dihexadecanoyl, n-C16:0) | cytosol | 4.1.1.65 | WP_092496828.1 | -
Acylphosphatase (C16:0) | H2O + Hexadecanoyl-phosphate (n-C16:0) => 2 H+ + Hexadecanoate (n-C16:0) + Phosphate | cytosol | - | WP_092497343.1 | -
Acyl-(acyl carrier protein):phosphate acyltransferase (C16:1) | H+ + Cis-hexadec-9-enoyl-[acyl-carrier protein] (n-C16:1) + Phosphate => Acyl carrier protein + Hexadecanoyl-phosphate (n-C16:1) | cytosol | - | WP_092495292.1 | -
Acyl-phosphate:glycerol-3-phosphate acyltransferase (C16:1) | Glycerol 3-phosphate + Hexadecanoyl-phosphate (n-C16:1) => 1-hexadec-9-enoyl-sn-glycerol 3-phosphate + H+ + Phosphate | cytosol | - | WP_092495314.1 | -
1-hexadec-7-enoyl-sn-glycerol 3-phosphate O-acyltransferase (n-C16:1) | 1-hexadec-9-enoyl-sn-glycerol 3-phosphate + Cis-hexadec-9-enoyl-[acyl-carrier protein] (n-C16:1) => Acyl carrier protein + 1,2-dihexadec-9-enoyl-sn-glycerol 3-phosphate | cytosol | 2.3.1.51 | WP_092497844.1 or WP_092499569.1 | -
CDP-diacylglycerol synthetase (n-C16:1) | CTP + H+ + 1,2-dihexadec-9-enoyl-sn-glycerol 3-phosphate => CDP-1,2-dihexadec-9-enoylglycerol + Diphosphate | cytosol | 2.7.7.41 | WP_092496802.1 | -
Phosphatidylglycerol synthase (n-C16:1) | CDP-1,2-dihexadec-9-enoylglycerol + Glycerol 3-phosphate => CMP + H+ + Phosphatidylglycerophosphate (dihexadec-9-enoyl, n-C16:1) | cytosol | 2.7.8.5 | WP_092495184.1 or WP_092495282.1 | -
Phosphatidylglycerol phosphate phosphatase (n-C16:1) | H2O + Phosphatidylglycerophosphate (dihexadec-9-enoyl, n-C16:1) => Phosphatidylglycerol (dihexadec-9-enoyl, n-C16:1) + Phosphate | cytosol | 3.1.3.27 | - | -
Phosphatidylserine syntase (n-C16:1) | CDP-1,2-dihexadec-9-enoylglycerol + L-Serine => CMP + H+ + Phosphatidylserine (dihexadec-9-enoyl, n-C16:1) | cytosol | 2.7.8.8 | - | -
Phosphatidylserine decarboxylase (n-C16:1) | H+ + Phosphatidylserine (dihexadec-9-enoyl, n-C16:1) => CO2 + Phosphatidylethanolamine (dihexadec-9enoyl, n-C16:1) | cytosol | 4.1.1.65 | WP_092496828.1 | -
Acylphosphatase (C16:1) | H2O + Hexadecanoyl-phosphate (n-C16:1) => 2 H+ + Hexadecenoate (n-C16:1) + Phosphate | cytosol | - | WP_092497343.1 | -
Acyl-(acyl carrier protein):phosphate acyltransferase (C18:0) | H+ + Octadecanoyl-ACP (n-C18:0ACP) + Phosphate => Acyl carrier protein + Octadecanoyl-phosphate (n-C18:0) | cytosol | - | WP_092495292.1 | -
Acyl-phosphate:glycerol-3-phosphate acyltransferase (C18:0) | Glycerol 3-phosphate + Octadecanoyl-phosphate (n-C18:0) => 1-octadecanoyl-sn-glycerol 3-phosphate + H+ + Phosphate | cytosol | - | WP_092495314.1 | -
1-octadecanoyl-sn-glycerol 3-phosphate O-acyltransferase (n-C18:0) | 1-octadecanoyl-sn-glycerol 3-phosphate + Octadecanoyl-ACP (n-C18:0ACP) => Acyl carrier protein + 1,2-dioctadecanoyl-sn-glycerol 3-phosphate | cytosol | 2.3.1.51 | WP_092497844.1 or WP_092499569.1 | -
CDP-diacylglycerol synthetase (n-C18:0) | CTP + H+ + 1,2-dioctadecanoyl-sn-glycerol 3-phosphate => CDP-1,2-dioctadecanoylglycerol + Diphosphate | cytosol | 2.7.7.41 | WP_092496802.1 | -
Phosphatidylglycerol synthase (n-C18:0) | CDP-1,2-dioctadecanoylglycerol + Glycerol 3-phosphate => CMP + H+ + Phosphatidylglycerophosphate (dioctadecanoyl, n-C18:0) | cytosol | 2.7.8.5 | WP_092495184.1 or WP_092495282.1 | -
Phosphatidylglycerol phosphate phosphatase (n-C18:0) | H2O + Phosphatidylglycerophosphate (dioctadecanoyl, n-C18:0) => Phosphatidylglycerol (dioctadecanoyl, n-C18:0) + Phosphate | cytosol | 3.1.3.27 | - | -
Phosphatidylserine syntase (n-C18:0) | CDP-1,2-dioctadecanoylglycerol + L-Serine => CMP + H+ + Phosphatidylserine (dioctadecanoyl, n-C18:0) | cytosol | 2.7.8.8 | WP_092496827.1 | -
Phosphatidylserine decarboxylase (n-C18:0) | H+ + Phosphatidylserine (dioctadecanoyl, n-C18:0) => CO2 + Phosphatidylethanolamine (dioctadecanoyl, n-C18:0) | cytosol | 4.1.1.65 | WP_092496828.1 | -
Acylphosphatase (C18:0) | H2O + Octadecanoyl-phosphate (n-C18:0) => 2 H+ + Octadecanoate (n-C18:0) + Phosphate | cytosol | - | WP_092497343.1 | -
Acyl-(acyl carrier protein):phosphate acyltransferase (C18:1) | H+ + Cis-octadec-11-enoyl-[acyl-carrier protein] (n-C18:1) + Phosphate => Acyl carrier protein + Octadecanoyl-phosphate (n-C18:1) | cytosol | - | WP_092495292.1 | -
Acyl-phosphate:glycerol-3-phosphate acyltransferase (C18:1) | Glycerol 3-phosphate + Octadecanoyl-phosphate (n-C18:1) => 1-octadec-11-enoyl-sn-glycerol 3-phosphate + H+ + Phosphate | cytosol | - | WP_092495314.1 | -
1-octadec-7-enoyl-sn-glycerol 3-phosphate O-acyltransferase (n-C18:1) | 1-octadec-11-enoyl-sn-glycerol 3-phosphate + Cis-octadec-11-enoyl-[acyl-carrier protein] (n-C18:1) => Acyl carrier protein + 1,2-dioctadec-11-enoyl-sn-glycerol 3-phosphate | cytosol | 2.3.1.51 | WP_092497844.1 or WP_092499569.1 | -
CDP-diacylglycerol synthetase (n-C18:1) | CTP + H+ + 1,2-dioctadec-11-enoyl-sn-glycerol 3-phosphate => CDP-1,2-dioctadec-11-enoylglycerol + Diphosphate | cytosol | 2.7.7.41 | WP_092496802.1 | -
Phosphatidylglycerol synthase (n-C18:1) | CDP-1,2-dioctadec-11-enoylglycerol + Glycerol 3-phosphate => CMP + H+ + Phosphatidylglycerophosphate (dioctadec-11-enoyl, n-C18:1) | cytosol | 2.7.8.5 | WP_092495184.1 or WP_092495282.1 | -
Phosphatidylglycerol phosphate phosphatase (n-C18:1) | H2O + Phosphatidylglycerophosphate (dioctadec-11-enoyl, n-C18:1) => Phosphatidylglycerol (dioctadec-11-enoyl, n-C18:1) + Phosphate | cytosol | 3.1.3.27 | - | -
Phosphatidylserine syntase (n-C18:1) | CDP-1,2-dioctadec-11-enoylglycerol + L-Serine => CMP + H+ + Phosphatidylserine (dioctadec-11-enoyl, n-C18:1) | cytosol | 2.7.8.8 | - | -
Phosphatidylserine decarboxylase (n-C18:1) | H+ + Phosphatidylserine (dioctadec-11-enoyl, n-C18:1) => CO2 + Phosphatidylethanolamine (dioctadec-11-enoyl, n-C18:1) | cytosol | 4.1.1.65 | WP_092496828.1 | -
Acylphosphatase (C18:1) | H2O + Octadecanoyl-phosphate (n-C18:1) => 2 H+ + Octadecenoate (n-C18:1) + Phosphate | cytosol | - | WP_092497343.1 | -
Lysophospholipase L2 (2-acylglycerophosphoethanolamine, n-C16:0) | 2-Acyl-sn-glycero-3-phosphoethanolamine (n-C16:0) + H2O => Sn-Glycero-3-phosphoethanolamine + H+ + Hexadecanoate (n-C16:0) | cytosol | 3.1.1.5 | WP_092499314.1 | -
Glycerophosphodiester phosphodiesterase (Glycerophosphoethanolamine) | Sn-Glycero-3-phosphoethanolamine + H2O => Ethanolamine + Glycerol 3-phosphate + H+ | cytosol | 3.1.4.46 | WP_092495326.1 | -
Glycerol-3-phosphate dehydrogenase (NAD) | Glycerol 3-phosphate + NAD+ <=> Dihydroxyacetone phosphate + H+ + NADH | cytosol | 1.1.1.94 | WP_092495690.1 or WP_092496722.1 | -
Glycerol-3-phosphate dehydrogenase (NADP) | Dihydroxyacetone phosphate + H+ + NADPH => Glycerol 3-phosphate + NADP+ | cytosol | 1.1.1.94 | WP_092496722.1 | -
Lysophospholipase L2 (2-acylglycerophosphoethanolamine, n-C18:0) | 2-Acyl-sn-glycero-3-phosphoethanolamine (n-C18:0) + H2O => Sn-Glycero-3-phosphoethanolamine + H+ + Octadecanoate (n-C18:0) | cytosol | 3.1.1.5 | WP_092499314.1 | -
Phosphatidylglycerol phosphate phosphatase (periplasm, n-C14:0) | H2O + Phosphatidylglycerophosphate (didodecanoyl, n-C12:0) => Phosphatidylglycerol (didodecanoyl, n-C12:0) + Phosphate | periplasm | 3.1.3.27 | - | -
Phospholipase A2 (phosphatidylglycerol, n-C12:0) (periplasm) | H2O + Phosphatidylglycerol (didodecanoyl, n-C12:0) => 1-Acyl-sn-glycero-3-phosphoglycerol (n-C12:0) + Dodecanoate (n-C12:0) + H+ | periplasm | - | - | -
Lysophospholipase L1 (2-acylglycerophosphoglycerol, n-C12:0) (periplasm) | 1-Acyl-sn-glycero-3-phosphoglycerol (n-C12:0) + H2O => Dodecanoate (n-C12:0) + Glycerophosphoglycerol + H+ | periplasm | - | WP_092498281.1 | -
Glycerophosphodiester phosphodiesterase (Glycerophosphoglycerol) | Glycerophosphoglycerol + H2O => Glycerol + Glycerol 3-phosphate + H+ | periplasm | 3.1.4.46 | - | -
Phosphatidylglycerol phosphate phosphatase (periplasm, n-C14:0) | H2O + Phosphatidylglycerophosphate (ditetradecanoyl, n-C14:0) => Phosphatidylglycerol (ditetradecanoyl, n-C14:0) + Phosphate | periplasm | - | - | -
Phospholipase A2 (phosphatidylglycerol, n-C14:0) (periplasm) | H2O + Phosphatidylglycerol (ditetradecanoyl, n-C14:0) => 1-Acyl-sn-glycero-3-phosphoglycerol (n-C14:0) + H+ + Tetradecanoate (n-C14:0) | periplasm | - | - | -
Lysophospholipase L1 (2-acylglycerophosphoglycerol, n-C14:0) (periplasm) | 1-Acyl-sn-glycero-3-phosphoglycerol (n-C14:0) + H2O => Glycerophosphoglycerol + H+ + Tetradecanoate (n-C14:0) | periplasm | - | WP_092498281.1 | -
Phosphatidylglycerol phosphate phosphatase (periplasm, n-C14:1) | H2O + Phosphatidylglycerophosphate (ditetradec-7-enoyl, n-C14:1) => Phosphatidylglycerol (ditetradec-7-enoyl, n-C14:1) + Phosphate | periplasm | - | - | -
Phospholipase A2 (phosphatidylglycerol, n-C14:1) (periplasm) | H2O + Phosphatidylglycerol (ditetradec-7-enoyl, n-C14:1) => 1-Acyl-sn-glycero-3-phosphoglycerol (n-C14:1) + H+ + Tetradecenoate (n-C14:1) | periplasm | - | - | -
Lysophospholipase L1 (2-acylglycerophosphoglycerol, n-C14:1) (periplasm) | 1-Acyl-sn-glycero-3-phosphoglycerol (n-C14:1) + H2O => Glycerophosphoglycerol + H+ + Tetradecenoate (n-C14:1) | periplasm | - | WP_092498281.1 | -
Phosphatidylglycerol phosphate phosphatase (periplasm, n-C16:0) | H2O + Phosphatidylglycerophosphate (dihexadecanoyl, n-C16:0) => Phosphatidylglycerol (dihexadecanoyl, n-C16:0) + Phosphate | periplasm | 3.1.3.27 | - | -
Phospholipase A2 (phosphatidylglycerol, n-C16:0) (periplasm) | H2O + Phosphatidylglycerol (dihexadecanoyl, n-C16:0) => 1-Acyl-sn-glycero-3-phosphoglycerol (n-C16:0) + H+ + Hexadecanoate (n-C16:0) | periplasm | - | - | -
Lysophospholipase L1 (2-acylglycerophosphoglycerol, n-C16:0) (periplasm) | 1-Acyl-sn-glycero-3-phosphoglycerol (n-C16:0) + H2O => Glycerophosphoglycerol + H+ + Hexadecanoate (n-C16:0) | periplasm | - | WP_092498281.1 | -
Phosphatidylglycerol phosphate phosphatase (periplasm, n-C16:1) | H2O + Phosphatidylglycerophosphate (dihexadec-9-enoyl, n-C16:1) => Phosphatidylglycerol (dihexadec-9-enoyl, n-C16:1) + Phosphate | periplasm | 3.1.3.27 | - | -
Phospholipase A2 (phosphatidylglycerol, n-C16:1) (periplasm) | H2O + Phosphatidylglycerol (dihexadec-9-enoyl, n-C16:1) => 1-Acyl-sn-glycero-3-phosphoglycerol (n-C16:1) + H+ + Hexadecenoate (n-C16:1) | periplasm | - | - | -
Lysophospholipase L1 (2-acylglycerophosphoglycerol, n-C16:1) (periplasm) | 1-Acyl-sn-glycero-3-phosphoglycerol (n-C16:1) + H2O => Glycerophosphoglycerol + H+ + Hexadecenoate (n-C16:1) | periplasm | - | WP_092498281.1 | -
Phosphatidylglycerol phosphate phosphatase (periplasm, n-C18:0) | H2O + Phosphatidylglycerophosphate (dioctadecanoyl, n-C18:0) => Phosphatidylglycerol (dioctadecanoyl, n-C18:0) + Phosphate | periplasm | 3.1.3.27 | - | -
Phospholipase A2 (phosphatidylglycerol, n-C18:0) (periplasm) | H2O + Phosphatidylglycerol (dioctadecanoyl, n-C18:0) => 1-Acyl-sn-glycero-3-phosphoglycerol (n-C18:0) + H+ + Octadecanoate (n-C18:0) | periplasm | - | - | -
Lysophospholipase L1 (2-acylglycerophosphoglycerol, n-C18:0) (periplasm) | 1-Acyl-sn-glycero-3-phosphoglycerol (n-C18:0) + H2O => Glycerophosphoglycerol + H+ + Octadecanoate (n-C18:0) | periplasm | - | WP_092498281.1 | -
Phosphatidylglycerol phosphate phosphatase (periplasm, n-C18:1) | H2O + Phosphatidylglycerophosphate (dioctadec-11-enoyl, n-C18:1) => Phosphatidylglycerol (dioctadec-11-enoyl, n-C18:1) + Phosphate | periplasm | 3.1.3.27 | - | -
Phospholipase A2 (phosphatidylglycerol, n-C18:1) (periplasm) | H2O + Phosphatidylglycerol (dioctadec-11-enoyl, n-C18:1) => 1-Acyl-sn-glycero-3-phosphoglycerol (n-C18:1) + H+ + Octadecenoate (n-C18:1) | periplasm | - | - | -
Lysophospholipase L1 (2-acylglycerophosphoglycerol, n-C18:1) (periplasm) | 1-Acyl-sn-glycero-3-phosphoglycerol (n-C18:1) + H2O => Glycerophosphoglycerol + H+ + Octadecenoate (n-C18:1) | periplasm | - | WP_092498281.1 | -
Phospholipase A2 (phosphatidate, n-C12:0) (periplasm) | H2O + 1,2-didodecanoyl-sn-glycerol 3-phosphate => 1-dodecanoyl-sn-glycerol 3-phosphate + Dodecanoate (n-C12:0) + H+ | periplasm | 3.1.1.4 | - | -
Lysophospholipase L1 (2-acylglycerophosphotidate, n-C12:0) (periplasm) | 1-dodecanoyl-sn-glycerol 3-phosphate + H2O => Dodecanoate (n-C12:0) + Glycerol 3-phosphate + H+ | periplasm | 3.1.1.5 | WP_092498281.1 | -
Phospholipase A2 (phosphatidate, n-C14:0) (periplasm) | H2O + 1,2-ditetradecanoyl-sn-glycerol 3-phosphate => 1-tetradecanoyl-sn-glycerol 3-phosphate + H+ + Tetradecanoate (n-C14:0) | periplasm | 3.1.1.4 | - | -
Lysophospholipase L1 (2-acylglycerophosphotidate, n-C14:0) (periplasm) | 1-tetradecanoyl-sn-glycerol 3-phosphate + H2O => Glycerol 3-phosphate + H+ + Tetradecanoate (n-C14:0) | periplasm | 3.1.1.5 | WP_092498281.1 | -
Phospholipase A2 (phosphatidate, n-C14:1) (periplasm) | H2O + 1,2-ditetradec-7-enoyl-sn-glycerol 3-phosphate => 1-tetradec-7-enoyl-sn-glycerol 3-phosphate + H+ + Tetradecenoate (n-C14:1) | periplasm | 3.1.1.4 | - | -
Lysophospholipase L1 (2-acylglycerophosphotidate, n-C14:1) (periplasm) | 1-tetradec-7-enoyl-sn-glycerol 3-phosphate + H2O => Glycerol 3-phosphate + H+ + Tetradecenoate (n-C14:1) | periplasm | 3.1.1.5 | WP_092498281.1 | -
Phospholipase A2 (phosphatidate, n-C16:0) (periplasm) | H2O + 1,2-dihexadecanoyl-sn-glycerol 3-phosphate => 1-hexadecanoyl-sn-glycerol 3-phosphate + H+ + Hexadecanoate (n-C16:0) | periplasm | 3.1.1.4 | - | -
Lysophospholipase L1 (2-acylglycerophosphotidate, n-C16:0) (periplasm) | 1-hexadecanoyl-sn-glycerol 3-phosphate + H2O => Glycerol 3-phosphate + H+ + Hexadecanoate (n-C16:0) | periplasm | 3.1.1.5 | WP_092498281.1 | -
Phospholipase A2 (phosphatidate, n-C16:1) (periplasm) | H2O + 1,2-dihexadec-9-enoyl-sn-glycerol 3-phosphate => 1-hexadec-9-enoyl-sn-glycerol 3-phosphate + H+ + Hexadecenoate (n-C16:1) | periplasm | - | - | -
Lysophospholipase L1 (2-acylglycerophosphotidate, n-C16:1) (periplasm) | 1-hexadec-9-enoyl-sn-glycerol 3-phosphate + H2O => Glycerol 3-phosphate + H+ + Hexadecenoate (n-C16:1) | periplasm | - | WP_092498281.1 | -
Phospholipase A2 (phosphatidate, n-C18:0) (periplasm) | H2O + 1,2-dioctadecanoyl-sn-glycerol 3-phosphate => 1-octadecanoyl-sn-glycerol 3-phosphate + H+ + Octadecanoate (n-C18:0) | periplasm | 3.1.1.4 | - | -
Lysophospholipase L1 (2-acylglycerophosphotidate, n-C18:0) (periplasm) | 1-octadecanoyl-sn-glycerol 3-phosphate + H2O => Glycerol 3-phosphate + H+ + Octadecanoate (n-C18:0) | periplasm | 3.1.1.5 | WP_092498281.1 | -
Phospholipase A2 (phosphatidate, n-C18:1) (periplasm) | H2O + 1,2-dioctadec-11-enoyl-sn-glycerol 3-phosphate => 1-octadec-11-enoyl-sn-glycerol 3-phosphate + H+ + Octadecenoate (n-C18:1) | periplasm | - | - | -
Lysophospholipase L1 (2-acylglycerophosphotidate, n-C18:1) (periplasm) | 1-octadec-11-enoyl-sn-glycerol 3-phosphate + H2O => Glycerol 3-phosphate + H+ + Octadecenoate (n-C18:1) | periplasm | - | WP_092498281.1 | -
Phospholipase A2 (phosphatidylethanolamine, n-C12:0) (periplasm) | H2O + Phosphatidylethanolamine (didodecanoyl, n-C12:0) => 1-Acyl-sn-glycero-3-phosphoethanolamine (n-C12:0) + Dodecanoate (n-C12:0) + H+ | periplasm | - | - | -
Lysophospholipase L1 (2-acylglycerophosphoethanolamine, n-C12:0) (periplasm) | 1-Acyl-sn-glycero-3-phosphoethanolamine (n-C12:0) + H2O => Dodecanoate (n-C12:0) + Sn-Glycero-3-phosphoethanolamine + H+ | periplasm | - | WP_092498281.1 | -
Phospholipase A2 (phosphatidylethanolamine, n-C14:0) (periplasm) | H2O + Phosphatidylethanolamine (ditetradecanoyl, n-C14:0) => 1-Acyl-sn-glycero-3-phosphoethanolamine (n-C14:0) + H+ + Tetradecanoate (n-C14:0) | periplasm | - | - | -
Lysophospholipase L1 (2-acylglycerophosphoethanolamine, n-C14:0) (periplasm) | 1-Acyl-sn-glycero-3-phosphoethanolamine (n-C14:0) + H2O => Sn-Glycero-3-phosphoethanolamine + H+ + Tetradecanoate (n-C14:0) | periplasm | - | WP_092498281.1 | -
Phospholipase A2 (phosphatidylethanolamine, n-C14:1) (periplasm) | H2O + Phosphatidylethanolamine (ditetradec-7-enoyl, n-C14:1) => 1-Acyl-sn-glycero-3-phosphoethanolamine (n-C14:1) + H+ + Tetradecenoate (n-C14:1) | periplasm | - | - | -
Lysophospholipase L1 (2-acylglycerophosphoethanolamine, n-C14:1) (periplasm) | 1-Acyl-sn-glycero-3-phosphoethanolamine (n-C14:1) + H2O => Sn-Glycero-3-phosphoethanolamine + H+ + Tetradecenoate (n-C14:1) | periplasm | - | WP_092498281.1 | -
Phospholipase A2 (phosphatidylethanolamine, n-C16:0) (periplasm) | H2O + Phosphatidylethanolamine (dihexadecanoyl, n-C16:0) => 1-Acyl-sn-glycero-3-phosphoethanolamine (n-C16:0) + H+ + Hexadecanoate (n-C16:0) | periplasm | - | - | -
Lysophospholipase L1 (2-acylglycerophosphoethanolamine, n-C16:0) (periplasm) | 1-Acyl-sn-glycero-3-phosphoethanolamine (n-C16:0) + H2O => Sn-Glycero-3-phosphoethanolamine + H+ + Hexadecanoate (n-C16:0) | periplasm | - | WP_092498281.1 | -
Phospholipase A2 (phosphatidylethanolamine, n-C16:1) (periplasm) | H2O + Phosphatidylethanolamine (dihexadec-9enoyl, n-C16:1) => 1-Acyl-sn-glycero-3-phosphoethanolamine (n-C16:1) + H+ + Hexadecenoate (n-C16:1) | periplasm | - | - | -
Lysophospholipase L1 (2-acylglycerophosphoethanolamine, n-C16:1) (periplasm) | 1-Acyl-sn-glycero-3-phosphoethanolamine (n-C16:1) + H2O => Sn-Glycero-3-phosphoethanolamine + H+ + Hexadecenoate (n-C16:1) | periplasm | - | WP_092498281.1 | -
Phospholipase A2 (phosphatidylethanolamine, n-C18:0) (periplasm) | H2O + Phosphatidylethanolamine (dioctadecanoyl, n-C18:0) => 1-Acyl-sn-glycero-3-phosphoethanolamine (n-C18:0) + H+ + Octadecanoate (n-C18:0) | periplasm | - | - | -
Lysophospholipase L1 (2-acylglycerophosphoethanolamine, n-C18:0) (periplasm) | 1-Acyl-sn-glycero-3-phosphoethanolamine (n-C18:0) + H2O => Sn-Glycero-3-phosphoethanolamine + H+ + Octadecanoate (n-C18:0) | periplasm | - | WP_092498281.1 | -
Phospholipase A2 (phosphatidylethanolamine, n-C18:1) (periplasm) | H2O + Phosphatidylethanolamine (dioctadec-11-enoyl, n-C18:1) => 1-Acyl-sn-glycero-3-phosphoethanolamine (n-C18:1) + H+ + Octadecenoate (n-C18:1) | periplasm | - | - | -
Lysophospholipase L1 (2-acylglycerophosphoethanolamine, n-C18:1) (periplasm) | 1-Acyl-sn-glycero-3-phosphoethanolamine (n-C18:1) + H2O => Sn-Glycero-3-phosphoethanolamine + H+ + Octadecenoate (n-C18:1) | periplasm | - | WP_092498281.1 | -

Genes: WP_092495292.1, WP_092497844.1, WP_092499569.1, WP_092495314.1, WP_092497343.1, WP_092496802.1, WP_092495690.1, WP_092496722.1, WP_092495326.1, WP_092498281.1, WP_092499314.1, WP_092495184.1, WP_092495282.1, WP_092496828.1, WP_092496827.1